A KEGG organism pathway
Organism: Pusillimonas sp. T7-7 (Prokaryotes > Bacteria > Betaproteobacteria > Pusillimonas)
Projected from a reference pathway through KEGG orthologs, so not all of it need apply to this organism.

Reaction sequence 1
(1) Acetyl-CoA + Oxaloacetate <=> Citrate. Citrate + CoA <=> Acetyl-CoA + H2O + Oxaloacetate (R00351, EC 2.3.3.1). Catalysed by citrate synthase: PT7_2935, PT7_0425, PT7_2249.
(2) Citrate <=> cis-Aconitate. Citrate <=> cis-Aconitate + H2O (R01325, EC 4.2.1.3). Catalysed by aconitate hydratase: PT7_2612; aconitate hydratase 2 / 2-methylisocitrate dehydratase: PT7_0408.
(3) cis-Aconitate <=> Isocitrate. Isocitrate <=> cis-Aconitate + H2O (R01900, EC 4.2.1.3). Catalysed by aconitate hydratase: PT7_2612; aconitate hydratase 2 / 2-methylisocitrate dehydratase: PT7_0408.
(4) Isocitrate => Glyoxylate. Isocitrate <=> Succinate + Glyoxylate (R00479, EC 4.1.3.1). Catalysed by isocitrate/methylisocitrate lyase: PT7_1448.
(5) Acetyl-CoA + Glyoxylate <=> (S)-Malate. (S)-Malate + CoA <=> Acetyl-CoA + H2O + Glyoxylate (R00472, EC 2.3.3.9). Catalysed by malate synthase: PT7_2988.
(6) (S)-Malate <=> Oxaloacetate. (S)-Malate + NAD+ <=> Oxaloacetate + NADH + H+ (R00342, EC 1.1.1.37). Catalysed by malate dehydrogenase: PT7_0418.

Reaction sequence 2 (genes listed for only part of it)
(1) D-Ribulose 1,5-bisphosphate => 2-Phosphoglycolate + 3-Phospho-D-glycerate. Reaction R03140. No gene is listed for this step.
(2) 2-Phosphoglycolate => Glycolate. 2-Phosphoglycolate + H2O <=> Glycolate + Orthophosphate (R01334, EC 3.1.3.18). Catalysed by phosphoglycolate phosphatase: PT7_2532, PT7_1706.
(3) Glycolate + Oxygen <=> Glyoxylate + Hydrogen peroxide (R00475, EC 1.1.3.15). Catalysed by glycolate dehydrogenase FAD-linked subunit: PT7_1533; glycolate dehydrogenase FAD-binding subunit: PT7_1532; glycolate dehydrogenase iron-sulfur subunit: PT7_1531.
(4) Hydrogen peroxide => Oxygen. 2 Hydrogen peroxide <=> Oxygen + 2 H2O (R00009, EC 1.11.1.6). Catalysed by catalase: PT7_2928.
(5) From the product of step 3: Glyoxylate + L-Glutamate => 2-Oxoglutarate + Glycine. Glycine + 2-Oxoglutarate <=> Glyoxylate + L-Glutamate (R00372, EC 2.6.1.44). Catalysed by alanine-glyoxylate transaminase / serine-glyoxylate transaminase / serine-pyruvate transaminase: PT7_1574.
Alternative to step 5: Glyoxylate => Glycine. L-Alanine + Glyoxylate <=> Pyruvate + Glycine (R00369, EC 2.6.1.44). Catalysed by alanine-glyoxylate transaminase / serine-glyoxylate transaminase / serine-pyruvate transaminase: PT7_1574.
(6) Glycine => L-Serine. 5,10-Methylenetetrahydrofolate + Glycine + H2O <=> Tetrahydrofolate + L-Serine (R00945, EC 2.1.2.1). Catalysed by glycine hydroxymethyltransferase: PT7_3541.
(7) L-Serine + Glyoxylate <=> Hydroxypyruvate + Glycine (R00588, EC 2.6.1.45). Catalysed by alanine-glyoxylate transaminase / serine-glyoxylate transaminase / serine-pyruvate transaminase: PT7_1574.
(8) Hydroxypyruvate => D-Glycerate. D-Glycerate + NAD+ <=> Hydroxypyruvate + NADH + H+ (R01388, EC 1.1.1.26, 1.1.1.29, 1.1.1.81). Catalysed by glyoxylate reductase: PT7_1605; glycerate dehydrogenase: PT7_1169; glyoxylate/hydroxypyruvate reductase: PT7_3087. Alternatively: D-Glycerate + NADP+ <=> Hydroxypyruvate + NADPH + H+ (R01392, EC 1.1.1.79, 1.1.1.81). Catalysed by glyoxylate/hydroxypyruvate reductase: PT7_3087.
(9) D-Glycerate => 3-Phospho-D-glycerate. Reaction R01514. No gene is listed for this step.
(10) From the product of step 7: Glycine => Ammonia. Glycine + Tetrahydrofolate + NAD+ <=> 5,10-Methylenetetrahydrofolate + Ammonia + CO2 + NADH + H+ (R01221, EC 1.4.1.27). Catalysed by glycine cleavage system P protein (glycine dehydrogenase): PT7_2153; dihydrolipoyl dehydrogenase: PT7_2789, PT7_1009, PT7_1018, PT7_0839, PT7_0431; glycine cleavage system T protein (aminomethyltransferase): PT7_2155; glycine cleavage system H protein: PT7_2154.

Further reactions
Acetyl-CoA => Acetoacetyl-CoA. 2 Acetyl-CoA <=> CoA + Acetoacetyl-CoA (R00238, EC 2.3.1.9). Catalysed by acetyl-CoA C-acetyltransferase: PT7_3027, PT7_0998, PT7_2883, PT7_0495.
Acetoacetyl-CoA => (R)-3-Hydroxybutanoyl-CoA. (R)-3-Hydroxybutanoyl-CoA + NADP+ <=> Acetoacetyl-CoA + NADPH + H+ (R01977, EC 1.1.1.36). Catalysed by acetoacetyl-CoA reductase: PT7_0441.
Formate <=> CO2. Formate + NAD+ <=> H+ + CO2 + NADH (R00519, EC 1.17.1.9). Catalysed by formate dehydrogenase major subunit: PT7_2101, PT7_2349, PT7_2350; formate dehydrogenase iron-sulfur subunit: PT7_2100, PT7_2351; formate dehydrogenase subunit delta: PT7_2103; formate dehydrogenase subunit gamma: PT7_2099, PT7_2352.
Glycolate <=> Glyoxylate. Glycolate + NADP+ <=> Glyoxylate + NADPH + H+ (R00465, EC 1.1.1.79). Catalysed by glyoxylate/hydroxypyruvate reductase: PT7_3087.
Glycolate => Glyoxylate. Glycolate + Acceptor <=> Glyoxylate + Reduced acceptor (R00476, EC 1.1.99.14). Catalysed by glycolate dehydrogenase FAD-linked subunit: PT7_1533; glycolate dehydrogenase FAD-binding subunit: PT7_1532; glycolate dehydrogenase iron-sulfur subunit: PT7_1531.
Glycolate <=> Glyoxylate. Glycolate + NAD+ <=> Glyoxylate + NADH + H+ (R00717, EC 1.1.1.26, 1.1.1.29). Catalysed by glyoxylate reductase: PT7_1605; glycerate dehydrogenase: PT7_1169.
L-Glutamate => L-Glutamine. ATP + L-Glutamate + Ammonia <=> ADP + Orthophosphate + L-Glutamine (R00253, EC 6.3.1.2). Catalysed by glutamine synthetase: PT7_1194.
D-Glycerate <=> 2-Hydroxy-3-oxopropanoate. D-Glycerate + NAD+ <=> 2-Hydroxy-3-oxopropanoate + NADH + H+ (R01745, EC 1.1.1.60). Catalysed by 2-hydroxy-3-oxopropionate reductase: PT7_1958.
D-Glycerate <=> 2-Hydroxy-3-oxopropanoate. D-Glycerate + NADP+ <=> 2-Hydroxy-3-oxopropanoate + NADPH + H+ (R01747, EC 1.1.1.60). Catalysed by 2-hydroxy-3-oxopropionate reductase: PT7_1958.
D-Glycerate => 2-Phospho-D-glycerate. D-Glycerate + ATP <=> 2-Phospho-D-glycerate + ADP (R08572, EC 2.7.1.165). Catalysed by glycerate 2-kinase: PT7_1168.
Acetate => Acetyl-CoA. ATP + Acetate + CoA <=> AMP + Diphosphate + Acetyl-CoA (R00235, EC 6.2.1.1). Catalysed by acetyl-CoA synthetase: PT7_0129, PT7_1650, PT7_1665.
4-Hydroxy-2-oxoglutarate <=> Pyruvate + Glyoxylate (R00470, EC 4.1.3.42). Catalysed by 2-dehydro-3-deoxyphosphogluconate aldolase / (4S)-4-hydroxy-2-oxoglutarate aldolase: PT7_0393.
N-Formylderivatives => Formate. 10-Formyltetrahydrofolate + H2O <=> Formate + Tetrahydrofolate (R00944, EC 3.5.1.10). Catalysed by formyltetrahydrofolate deformylase: PT7_2035.
N-Formylderivatives => Formate. L-Formylkynurenine + H2O <=> Formate + L-Kynurenine (R01959, EC 3.5.1.9). Catalysed by arylformamidase: PT7_2767, PT7_2721.
meso-Tartaric acid <=> 2-Hydroxy-3-oxosuccinate. meso-Tartaric acid + NAD+ <=> 2-Hydroxy-3-oxosuccinate + NADH + H+ (R02545, EC 1.1.1.93). Catalysed by tartrate dehydrogenase/decarboxylase / D-malate dehydrogenase: PT7_1208, PT7_1553.
(R,R)-Tartaric acid <=> 2-Hydroxy-3-oxosuccinate. (R,R)-Tartaric acid + NAD+ <=> 2-Hydroxy-3-oxosuccinate + NADH + H+ (R06180, EC 1.1.1.93). Catalysed by tartrate dehydrogenase/decarboxylase / D-malate dehydrogenase: PT7_1208, PT7_1553.

Compounds on the reference map, across all species
Oxygen; CO2; Ammonia; Pyruvate; Acetyl-CoA; L-Glutamate; 2-Oxoglutarate; Hydrogen peroxide; Acetate; Oxaloacetate; Glycine; Succinate; Glyoxylate; Formate; L-Glutamine; L-Serine; Succinyl-CoA; Propanoyl-CoA; Glycerone phosphate; Butanoyl-CoA; (S)-Malate; Citrate; Glycolate; Hydroxypyruvate; 3-Phospho-D-glycerate; Oxalate; D-Glycerate; Glycolaldehyde; Isocitrate; Oxalyl-CoA; Acetoacetyl-CoA; cis-Aconitate; meso-Tartaric acid; 2-Phospho-D-glycerate; (S)-Methylmalonyl-CoA; Formyl-CoA; Crotonoyl-CoA; Pentanoyl-CoA; (R,R)-Tartaric acid; Dihydroxyfumarate; 2-Phosphoglycolate; 4-Hydroxy-2-oxoglutarate; 2-Hydroxy-3-oxopropanoate; D-Ribulose 1,5-bisphosphate; (R)-Methylmalonyl-CoA; Ethylene glycol; Mesaconate; 3-Ethylmalate; 3-Oxalomalate; 3-Propylmalate; Formyl phosphate; 2-Hydroxy-3-oxoadipate; 2-Hydroxy-3-oxosuccinate; trans-2,3-Epoxysuccinate; (R)-3-Hydroxybutanoyl-CoA; L-threo-3-Methylaspartate; L-Malyl-CoA; L-erythro-3-Methylmalyl-CoA; 2-Methylfumaryl-CoA; N-Formylderivatives; (2S)-Ethylmalonyl-CoA; (2S)-Methylsuccinyl-CoA; (2R)-Ethylmalonyl-CoA; D-Ribulose 1-phosphate

This pathway is Glyoxylate and dicarboxylate metabolism - Pusillimonas sp. T7-7.
KEGG pathway put00630
Class: Metabolism > Carbohydrate metabolism

Modules complete in this genome
Glyoxylate cycle (M00012)
Glycine cleavage system (M00621)

Related pathways
Glycolysis / Gluconeogenesis; Citrate cycle (TCA cycle); Pentose phosphate pathway; Ascorbate and aldarate metabolism; Fatty acid degradation; Purine metabolism; Alanine, aspartate and glutamate metabolism; Glycine, serine and threonine metabolism; Pyruvate metabolism; Carbon fixation by Calvin cycle; Vitamin B6 metabolism; Nitrogen metabolism
